# Lipoic acid metabolism - Methylobacterium radiotolerans
KEGG pathway mrd00785
Organism: Methylobacterium radiotolerans (Prokaryotes > Bacteria > Alphaproteobacteria > Methylobacterium)
Projected from a reference pathway through KEGG orthologs, so not all of it need apply to this organism.
Class: Metabolism > Metabolism of cofactors and vitamins

## Pyruvate oxidation, pyruvate => acetyl-CoA (module M00307, complete in this genome)
1) Pyruvate + Thiamin diphosphate => 2-(alpha-Hydroxyethyl)thiamine diphosphate. Pyruvate + Thiamin diphosphate <=> 2-(alpha-Hydroxyethyl)thiamine diphosphate + CO2 (R00014, EC 1.2.4.1). Catalysed by pyruvate dehydrogenase E1 component subunit alpha: Mrad2831_0988; pyruvate dehydrogenase E1 component subunit beta: Mrad2831_0989; pyruvate dehydrogenase E1 component: Mrad2831_5613.
2) 2-(alpha-Hydroxyethyl)thiamine diphosphate + Enzyme N6-(lipoyl)lysine <=> [Dihydrolipoyllysine-residue acetyltransferase] S-acetyldihydrolipoyllysine + Thiamin diphosphate (R03270, EC 1.2.4.1). Catalysed by pyruvate dehydrogenase E1 component subunit alpha: Mrad2831_0988; pyruvate dehydrogenase E1 component subunit beta: Mrad2831_0989; pyruvate dehydrogenase E1 component: Mrad2831_5613.
3) [Dihydrolipoyllysine-residue acetyltransferase] S-acetyldihydrolipoyllysine => Acetyl-CoA + Enzyme N6-(dihydrolipoyl)lysine. Acetyl-CoA + Enzyme N6-(dihydrolipoyl)lysine <=> CoA + [Dihydrolipoyllysine-residue acetyltransferase] S-acetyldihydrolipoyllysine (R02569, EC 2.3.1.12). Catalysed by pyruvate dehydrogenase E2 component (dihydrolipoyllysine-residue acetyltransferase): Mrad2831_0992, Mrad2831_5612.
* Alternative to steps 1-3: Pyruvate => Acetyl-CoA. Pyruvate + CoA + NAD+ <=> Acetyl-CoA + CO2 + NADH + H+ (R00209, EC 1.2.1.104). Catalysed by pyruvate dehydrogenase E1 component subunit alpha: Mrad2831_0988; pyruvate dehydrogenase E1 component subunit beta: Mrad2831_0989; pyruvate dehydrogenase E1 component: Mrad2831_5613; dihydrolipoyl dehydrogenase: Mrad2831_0926, Mrad2831_0994, Mrad2831_3724, Mrad2831_5611; pyruvate dehydrogenase E2 component (dihydrolipoyllysine-residue acetyltransferase): Mrad2831_0992, Mrad2831_5612.
4) Enzyme N6-(dihydrolipoyl)lysine <=> Enzyme N6-(lipoyl)lysine. Enzyme N6-(dihydrolipoyl)lysine + NAD+ <=> Enzyme N6-(lipoyl)lysine + NADH + H+ (R07618, EC 1.8.1.4). Catalysed by dihydrolipoyl dehydrogenase: Mrad2831_0926, Mrad2831_0994, Mrad2831_3724, Mrad2831_5611.

## Lipoic acid biosynthesis, plants and bacteria, octanoyl-ACP => dihydrolipoyl-E2/H (module M00881, complete in this genome)
1) Octanoyl-[acp] => [Lipoyl-carrier protein E2]-N6-octanoyl-L-lysine. Octanoyl-[acp] + Lipoyl-carrier protein E2 <=> [Lipoyl-carrier protein E2]-N6-octanoyl-L-lysine + Acyl-carrier protein (R12427, EC 2.3.1.181). Catalysed by lipoyl(octanoyl) transferase: Mrad2831_3805.
2) [Lipoyl-carrier protein E2]-N6-octanoyl-L-lysine => Enzyme N6-(dihydrolipoyl)lysine. [Lipoyl-carrier protein E2]-N6-octanoyl-L-lysine + [Fe-S] cluster scaffold protein carrying a [4Fe-4S]2+ cluster + 2 S-Adenosyl-L-methionine + 2 Reduced [2Fe-2S] ferredoxin + 8 H+ <=> Enzyme N6-(dihydrolipoyl)lysine + [Fe-S] cluster scaffold protein + 2 Hydrogen sulfide + 4 Fe2+ + 2 L-Methionine + 2 5'-Deoxyadenosine + 2 Oxidized [2Fe-2S] ferredoxin (R12423, EC 2.8.1.8). Catalysed by lipoyl synthase: Mrad2831_2176.
3) From the substrate of step 1: Octanoyl-[acp] => [Glycine cleavage system H]-N6-octanoyl-L-lysine. Octanoyl-[acp] + Glycine cleavage system H <=> [Glycine cleavage system H]-N6-octanoyl-L-lysine + Acyl-carrier protein (R12428, EC 2.3.1.181). Catalysed by lipoyl(octanoyl) transferase: Mrad2831_3805.
4) [Glycine cleavage system H]-N6-octanoyl-L-lysine => Dihydrolipoylprotein. [Glycine cleavage system H]-N6-octanoyl-L-lysine + [Fe-S] cluster scaffold protein carrying a [4Fe-4S]2+ cluster + 2 S-Adenosyl-L-methionine + 2 Reduced [2Fe-2S] ferredoxin + 8 H+ <=> Dihydrolipoylprotein + [Fe-S] cluster scaffold protein + 2 Hydrogen sulfide + 4 Fe2+ + 2 L-Methionine + 2 5'-Deoxyadenosine + 2 Oxidized [2Fe-2S] ferredoxin (R12424, EC 2.8.1.8). Catalysed by lipoyl synthase: Mrad2831_2176.

## Further reactions
* Dihydrolipoylprotein <=> Lipoylprotein. Dihydrolipoylprotein + NAD+ <=> Lipoylprotein + NADH + H+ (R03815, EC 1.8.1.4). Catalysed by dihydrolipoyl dehydrogenase: Mrad2831_0926, Mrad2831_0994, Mrad2831_3724, Mrad2831_5611.
* 2-Oxoglutarate + Thiamin diphosphate => 3-Carboxy-1-hydroxypropyl-ThPP. 2-Oxoglutarate + Thiamin diphosphate <=> 3-Carboxy-1-hydroxypropyl-ThPP + CO2 (R00621, EC 1.2.4.2). Catalysed by 2-oxoglutarate dehydrogenase E1 component: Mrad2831_0922.
* 3-Carboxy-1-hydroxypropyl-ThPP + Enzyme N6-(lipoyl)lysine <=> [Dihydrolipoyllysine-residue succinyltransferase] S-succinyldihydrolipoyllysine + Thiamin diphosphate (R03316, EC 1.2.4.2). Catalysed by 2-oxoglutarate dehydrogenase E1 component: Mrad2831_0922.
* [Dihydrolipoyllysine-residue succinyltransferase] S-glutaryldihydrolipoyllysine => Enzyme N6-(dihydrolipoyl)lysine + Glutaryl-CoA. Glutaryl-CoA + Enzyme N6-(dihydrolipoyl)lysine <=> CoA + [Dihydrolipoyllysine-residue succinyltransferase] S-glutaryldihydrolipoyllysine (R02571, EC 2.3.1.61). Catalysed by 2-oxoglutarate dehydrogenase E2 component (dihydrolipoamide succinyltransferase): Mrad2831_0924.
* [Dihydrolipoyllysine-residue succinyltransferase] S-succinyldihydrolipoyllysine => Succinyl-CoA + Enzyme N6-(dihydrolipoyl)lysine. Succinyl-CoA + Enzyme N6-(dihydrolipoyl)lysine <=> CoA + [Dihydrolipoyllysine-residue succinyltransferase] S-succinyldihydrolipoyllysine (R02570, EC 2.3.1.61). Catalysed by 2-oxoglutarate dehydrogenase E2 component (dihydrolipoamide succinyltransferase): Mrad2831_0924.

## Modules complete in this genome
* Pyruvate oxidation, pyruvate => acetyl-CoA (M00307)
* Lipoic acid biosynthesis, plants and bacteria, octanoyl-ACP => dihydrolipoyl-E2/H (M00881)
